Biosynthesis of type II polyketide backbone - Streptomyces coeruleorubidus
KEGG pathway scoe01056
Organism: Streptomyces coeruleorubidus (Prokaryotes > Bacteria > Actinomycetota > Streptomyces)
Derived from the reference map by orthology, which does not show that the pathway is active here.
Class: Metabolism > Metabolism of terpenoids and polyketides

[Reactions]
Malonyl-CoA => 3,5,7,9,11,13,15-Heptaoxo-hexadecanoyl-[acp]. 8 Malonyl-CoA + Acyl-carrier protein <=> 3,5,7,9,11,13,15-Heptaoxo-hexadecanoyl-[acp] + 8 CO2 + 8 CoA (R09258, EC 2.3.1.-). Catalysed by minimal PKS ketosynthase (KS/KS alpha): CP976_32915; minimal PKS chain-length factor (CLF/KS beta): CP976_32910; minimal PKS acyl carrier protein: CP976_32955.
3,5,7,9,11,13,15-Heptaoxo-hexadecanoyl-[acp] <=> 7,9,12-Octaketide intermediate 1 (R09259). Catalysed by minimal PKS ketosynthase (KS/KS alpha): CP976_32915; minimal PKS chain-length factor (CLF/KS beta): CP976_32910; minimal PKS acyl carrier protein: CP976_32955.
7,9,12-Octaketide intermediate 1 => 7,9,12-Octaketide intermediate 2. 7,9,12-Octaketide intermediate 1 + NADPH + H+ <=> 7,9,12-Octaketide intermediate 2 + NADP+ (R09262, EC 1.1.1.-). Catalysed by ketoreductase: CP976_32925.
7,9,12-Octaketide intermediate 2 => 7,9,12-Octaketide intermediate 3. 7,9,12-Octaketide intermediate 2 <=> 7,9,12-Octaketide intermediate 3 + 2 H2O (R09265, EC 4.2.1.-). Catalysed by aromatase: CP976_32930.
Malonamoyl-[acyl-carrier protein] + Malonyl-CoA => 18-Carbamoyl-3,5,7,9,11,13,15,17-octaoxooctadecanoyl-[acp]. Malonamoyl-[acyl-carrier protein] + 8 Malonyl-CoA <=> 18-Carbamoyl-3,5,7,9,11,13,15,17-octaoxooctadecanoyl-[acp] + 8 CO2 + 8 CoA (R11516, EC 2.3.1.260). Catalysed by minimal PKS ketosynthase (KS/KS alpha): CP976_32915; minimal PKS chain-length factor (CLF/KS beta): CP976_32910; minimal PKS acyl carrier protein: CP976_32955.
18-Carbamoyl-3,5,7,9,11,13,15,17-octaoxooctadecanoyl-[acp] => C-9 Reduced nonaketamide. 18-Carbamoyl-3,5,7,9,11,13,15,17-octaoxooctadecanoyl-[acp] + NADPH + H+ <=> C-9 Reduced nonaketamide + NADP+ (R06642, EC 1.1.1.-). Catalysed by ketoreductase: CP976_32925.
Malonyl-CoA => 3,5,7,9,11,13,15,17,19-Nonaoxo-eicosanoyl-[acp]. 10 Malonyl-CoA + Acyl-carrier protein <=> 3,5,7,9,11,13,15,17,19-Nonaoxo-eicosanoyl-[acp] + 10 CO2 + 10 CoA (R06643, EC 2.3.1.235, 2.3.1.-). Catalysed by minimal PKS ketosynthase (KS/KS alpha): CP976_32915; minimal PKS chain-length factor (CLF/KS beta): CP976_32910; minimal PKS acyl carrier protein: CP976_32955.
7,9,12-Decaketide intermediate 1 => 7,9,12-Decaketide intermediate 2. 7,9,12-Decaketide intermediate 1 + NADPH + H+ <=> 7,9,12-Decaketide intermediate 2 + NADP+ (R09263, EC 1.1.1.-). Catalysed by ketoreductase: CP976_32925.
Acetyl-CoA + Malonyl-CoA => 3,5,7,9,11,13,15-Heptaoxo-hexadecanoyl-[acp]. Acetyl-CoA + 7 Malonyl-CoA + Acyl-carrier protein <=> 3,5,7,9,11,13,15-Heptaoxo-hexadecanoyl-[acp] + 7 CO2 + 7 CoA (R06635, EC 2.3.1.-). Catalysed by minimal PKS ketosynthase (KS/KS alpha): CP976_32915; minimal PKS chain-length factor (CLF/KS beta): CP976_32910; minimal PKS acyl carrier protein: CP976_32955.
Butanoyl-CoA + Malonyl-CoA => 3,5,7,9,11,13,15-Heptaoxo-octadecanoyl-[acp]. Butanoyl-CoA + 7 Malonyl-CoA + Acyl-carrier protein <=> 3,5,7,9,11,13,15-Heptaoxo-octadecanoyl-[acp] + 7 CO2 + 7 CoA (R06637, EC 2.3.1.-). Catalysed by minimal PKS ketosynthase (KS/KS alpha): CP976_32915; minimal PKS chain-length factor (CLF/KS beta): CP976_32910; minimal PKS acyl carrier protein: CP976_32955.
Malonyl-CoA + Propanoyl-CoA => 3,5,7,9,11,13,15,17,19-Nonaoxo-henicosanoyl-[acp]. Propanoyl-CoA + 9 Malonyl-CoA + Acyl-carrier protein <=> 3,5,7,9,11,13,15,17,19-Nonaoxo-henicosanoyl-[acp] + 9 CO2 + 9 CoA (R06644, EC 2.3.1.-). Catalysed by minimal PKS ketosynthase (KS/KS alpha): CP976_32915; minimal PKS chain-length factor (CLF/KS beta): CP976_32910; minimal PKS acyl carrier protein: CP976_32955.
Links 7,9,12-Decaketide intermediate 4 and 7,9,12-Decaketide intermediate 5. 7,9,12-Decaketide intermediate 4 + NADPH + H+ <=> 7,9,12-Decaketide intermediate 5 + NADP+ (R09264, EC 1.1.1.-). Catalysed by ketoreductase: CP976_32925.
Butanoyl-CoA + Malonyl-CoA => 3,5,7,9,11,13,15,17,19-Nonaoxo-docosanoyl-[acp]. Butanoyl-CoA + 9 Malonyl-CoA + Acyl-carrier protein <=> 3,5,7,9,11,13,15,17,19-Nonaoxo-docosanoyl-[acp] + 9 CO2 + 9 CoA (R06645, EC 2.3.1.-). Catalysed by minimal PKS ketosynthase (KS/KS alpha): CP976_32915; minimal PKS chain-length factor (CLF/KS beta): CP976_32910; minimal PKS acyl carrier protein: CP976_32955.

[Modules complete in this genome]
Type II polyketide backbone biosynthesis, acyl-CoA + malonyl-CoA => polyketide (M00778)
